Carbohydrate metabolism > oxidative pentose phosphate pathway > oxidative phase > 6-phosphogluconolactonase
Miscanthus sinensis, MapMan bin assignment (PLAZA 5.0)

Identifier: 3.9.1.2
Parent bin: Carbohydrate metabolism > oxidative pentose phosphate pathway > oxidative phase

Genes assigned to this bin (7):
- Misin01G319000
- Misin02G308000
- Misin03G239200
- Misin03G298700
- Misin04G355600
- Misin07G251100
- Misin13G158500
